Organism: Kitasatospora atroaurantiaca. Proteins placed by automatic annotation (unreviewed entries).

Sub-pathway: UDP from UMP (UMPK route)
Step 1 of 1: UMP kinase (EC 2.7.4.22). Genes: pyrH (FB465_4878, A0A561EVW2)
  UMP + ATP = UDP + ADP [RHEA:24400]

Sub-pathway: CTP from UDP
Step 2 of 2: CTP synthase (glutamine hydrolyzing) (EC 6.3.4.2). Genes: pyrG (FB465_5370, A0A561EX85)
  UTP + L-glutamine + ATP + H2O = CTP + L-glutamate + ADP + phosphate + 2 H(+) [RHEA:26426]
  UTP + NH4(+) + ATP = CTP + ADP + phosphate + 2 H(+) [RHEA:16597]
  L-glutamine + H2O = L-glutamate + NH4(+) [RHEA:15889]

Pathway: CTP biosynthesis via de novo pathway (pyrimidine metabolism) in Kitasatospora atroaurantiaca.
